N(7)-methylguanine-tRNA biosynthesis in Bacteroides salyersiae CL02T12C01

Class: tRNA modification. Proteins placed by automatic annotation (unreviewed entries).

Member: tRNA (guanine(46)-N(7))-methyltransferase (EC 2.1.1.33). Genes: trmB (HMPREF1071_04455, I9H8G4)
  guanosine(46) in tRNA + S-adenosyl-L-methionine = N(7)-methylguanosine(46) in tRNA + S-adenosyl-L-homocysteine [RHEA:42708]
